IMP biosynthesis via salvage pathway in Methylorubrum extorquens AM1

Class: Purine metabolism. Proteins placed by automatic annotation (unreviewed entries).

Sub-pathway: IMP from hypoxanthine
Step 1 of 1: hypoxanthine phosphoribosyltransferase (EC 2.4.2.8). Genes: hpt (MexAM1_META1p3063, C5AVX5)
  GMP + diphosphate = guanine + 5-phospho-alpha-D-ribose 1-diphosphate [RHEA:25424]
  IMP + diphosphate = hypoxanthine + 5-phospho-alpha-D-ribose 1-diphosphate [RHEA:17973]
